# Carbohydrate metabolism > starch metabolism > degradation > phosphorylation > glucan, water dikinase (GWD)

Organism: Miscanthus sinensis
Source: MapMan bin assignment (PLAZA 5.0)

Genes assigned to this bin (2):
- Misin19G145000
- Misin18G152900

Identifier: 3.2.3.1.1
Parent bin: Carbohydrate metabolism > starch metabolism > degradation > phosphorylation
